KBase model GCF_000968055.1: Glycolysis / Gluconeogenesis
Organism: Alteracholeplasma palmae J233
16 reactions and 16 genes.
The model file names no subsystems; reactions are grouped by the subsystem or pathway that their identifiers have in BiGG, VMH, KEGG or MetaCyc, so a group may be only a fragment of its pathway.

1. D-Glyceraldehyde-3-phosphate:NAD+ oxidoreductase(phosphorylating) (rxn00781_c0), EC 1.2.1.12, 1.2.1.59
   NAD + Phosphate + Glyceraldehyde3-phosphate ⇌ NADH + H+ + 1,3-Bisphospho-D-glycerate  (cytosol)
   Genes: BN854_RS01375

2. ATP:3-phospho-D-glycerate 1-phosphotransferase (rxn01100_c0), EC 2.7.2.3
   ATP + 3-Phosphoglycerate ⇌ ADP + 1,3-Bisphospho-D-glycerate  (cytosol)
   Genes: BN854_RS01215

3. (S)-Lactate:NAD+ oxidoreductase (rxn00499_c0), EC 1.1.1.27
   NAD + L-Lactate ⇌ NADH + Pyruvate + H+  (cytosol)
   Genes: BN854_RS04610

4. ATP:pyruvate 2-O-phosphotransferase (rxn00148_c0), EC 2.7.1.40
   ATP + Pyruvate ⇌ ADP + Phosphoenolpyruvate + H+  (cytosol)
   Genes: BN854_RS05960

5. 2-phospho-D-glycerate hydro-lyase (phosphoenolpyruvate-forming) (rxn00459_c0), EC 4.2.1.11
   2-Phospho-D-glycerate ⇌ H2O + Phosphoenolpyruvate  (cytosol)
   Genes: BN854_RS05075

6. pyruvate:thiamin diphosphate acetaldehydetransferase (decarboxylating) (rxn00011_c0), EC 1.2.4.1, 2.2.1.6, 4.1.1.1
   Pyruvate + TPP + H+ → CO2 + 2-Hydroxyethyl-ThPP  (cytosol)
   Genes: BN854_RS00780 and BN854_RS00785

7. 2-(alpha-Hydroxyethyl)thiamine diphosphate:lipoamide (rxn02342_c0), EC 1.2.4.1
   Lipoamide + 2-Hydroxyethyl-ThPP ⇌ TPP + S-Acetyldihydrolipoamide  (cytosol)
   Genes: BN854_RS00780 and BN854_RS00785

8. acetyl-CoA:enzyme N6-(dihydrolipoyl)lysine S-acetyltransferase (rxn01871_c0), EC 2.3.1.12
   Acetyl-CoA + Dihydrolipoamide ⇌ CoA + S-Acetyldihydrolipoamide  (cytosol)
   Genes: BN854_RS00790

9. D-glyceraldehyde-3-phosphate aldose-ketose-isomerase (rxn00747_c0), EC 5.3.1.1
   Glyceraldehyde3-phosphate ⇌ Glycerone-phosphate  (cytosol)
   Genes: BN854_RS01230

10. 2-Phospho-D-glycerate 2,3-phosphomutase (rxn01106_c0), EC 5.4.2.1, 5.4.2.11, 5.4.2.12
   2-Phospho-D-glycerate ⇌ 3-Phosphoglycerate  (cytosol)
   Genes: BN854_RS05090

11. Ethanol:NAD+ oxidoreductase (rxn00543_c0), EC 1.1.1.1, 1.1.1.71
   NAD + Ethanol ⇌ NADH + H+ + Acetaldehyde  (cytosol)
   Genes: BN854_RS01090 and BN854_RS03305

12. Acetaldehyde:NAD+ oxidoreductase (rxn00506_c0), EC 1.2.1.3, 1.2.1.5
   H2O + NAD + Acetaldehyde → NADH + Acetate + 2 H+  (cytosol)
   Genes: BN854_RS02810

13. alpha-D-Glucose 1-phosphate 1,6-phosphomutase (rxn00704_c0), EC 5.4.2.2, 5.4.2.5
   Glucose-1-phosphate ⇌ D-glucose-6-phosphate  (cytosol)
   Genes: BN854_RS03885

14. alpha-D-Glucose 6-phosphate ketol-isomerase (rxn01977_c0), EC 5.1.3.15, 5.3.1.9
   D-glucose-6-phosphate ⇌ beta-D-Glucose 6-phosphate  (cytosol)
   Genes: BN854_RS00600

15. beta-D-Glucose 6-phosphate ketol-isomerase (rxn02380_c0), EC 5.3.1.9
   beta-D-Glucose 6-phosphate ⇌ D-fructose-6-phosphate  (cytosol)
   Genes: BN854_RS00600

16. D-glucose 1-epimerase (rxn01171_c0), EC 5.1.3.3
   D-Glucose ⇌ beta-D-Glucose  (cytosol)
   Genes: BN854_RS04950